Pathway: Phosphotransferase system (PTS) - Sphingomonas alpina
KEGG pathway spap02060
Organism: Sphingomonas alpina (Prokaryotes > Bacteria > Alphaproteobacteria > Sphingomonas)
The steps and any description are KEGG's general ones. This genome's genes are matched to them by orthology.
Class: Environmental Information Processing > Membrane transport

## Interactions and regulation (reference wiring, genes placed by orthology)
  Key: -> activation, -| inhibition, => induced expression, =| repressed expression, --- binding, -+- dissociation, ..> indirect effect, -/- lost interaction, ... state change.
  H3Z74_08820 [ptsH] -> H3Z74_19515 [nagE] (phosphorylation)
  H3Z74_19515 [nagE] is linked to N-Acetyl-D-glucosamine 6-phosphate (relation type not given)
  N-Acetyl-D-glucosamine is linked to H3Z74_19515 [nagE] (relation type not given)
  Nitrogen is linked to H3Z74_20640 [ptsN] (relation type not given)

## Genes
  H3Z74_08820: HPr family phosphocarrier protein [K02784]
  H3Z74_19515: PTS transporter subunit EIIC [K02804; EC 2.7.1.193]
  ptsP (H3Z74_19510): phosphoenolpyruvate--protein phosphotransferase [K23993; EC 2.7.3.9, 2.7.1.202]
  ptsP (H3Z74_22840): phosphoenolpyruvate--protein phosphotransferase [K08484; EC 2.7.3.9]
  H3Z74_20640: PTS sugar transporter subunit IIA [K02806; EC 2.7.1.-]
